RNA biosynthesis > RNA polymerase II-dependent transcription > transcription elongation > ELONGATOR transcription elongation complex > component ELP5
Allium sativum, MapMan bin assignment (PLAZA 5.0)

Identifier: 15.3.5.2.5
Parent bin: RNA biosynthesis > RNA polymerase II-dependent transcription > transcription elongation > ELONGATOR transcription elongation complex

Genes assigned to this bin (2):
- Asa5G01811
- Asa7G00842
